# Pantothenate and CoA biosynthesis - Glycocaulis alkaliphilus
KEGG pathway gak00770
Organism: Glycocaulis alkaliphilus (Prokaryotes > Bacteria > Alphaproteobacteria > Glycocaulis)
Derived from the reference map by orthology, which does not show that the pathway is active here.
Only part of this genome's gene assignments is listed here.
Class: Metabolism > Metabolism of cofactors and vitamins

[Coenzyme A biosynthesis, pantothenate => CoA (module M00120, complete in this genome)]
1) Pantothenate => D-4'-Phosphopantothenate. ATP + Pantothenate <=> ADP + D-4'-Phosphopantothenate (R03018, EC 2.7.1.33). Catalysed by type III pantothenate kinase: X907_1785.
2) D-4'-Phosphopantothenate => (R)-4'-Phosphopantothenoyl-L-cysteine. CTP + D-4'-Phosphopantothenate + L-Cysteine <=> CMP + Diphosphate + (R)-4'-Phosphopantothenoyl-L-cysteine (R04231, EC 6.3.2.5). Catalysed by phosphopantothenoylcysteine decarboxylase / phosphopantothenate---cysteine ligase: X907_0603.
3) (R)-4'-Phosphopantothenoyl-L-cysteine => Pantetheine 4'-phosphate. (R)-4'-Phosphopantothenoyl-L-cysteine <=> Pantetheine 4'-phosphate + CO2 (R03269, EC 4.1.1.36). Catalysed by phosphopantothenoylcysteine decarboxylase: X907_0604; phosphopantothenoylcysteine decarboxylase / phosphopantothenate---cysteine ligase: X907_0603.
4) Pantetheine 4'-phosphate <=> Dephospho-CoA. ATP + Pantetheine 4'-phosphate <=> Diphosphate + Dephospho-CoA (R03035, EC 2.7.7.3). Catalysed by pantetheine-phosphate adenylyltransferase: X907_1464.
5) Dephospho-CoA => CoA. ATP + Dephospho-CoA <=> ADP + CoA (R00130, EC 2.7.1.24). Catalysed by dephospho-CoA kinase: X907_0066.

[Pantothenate biosynthesis, valine/L-aspartate => pantothenate (module M00119, partly present)]
1) L-Valine <=> 3-Methyl-2-oxobutanoic acid. L-Valine + 2-Oxoglutarate <=> 3-Methyl-2-oxobutanoic acid + L-Glutamate (R01214, EC 2.6.1.42). Catalysed by branched-chain amino acid aminotransferase: X907_0310, X907_0938.
2) 3-Methyl-2-oxobutanoic acid => 2-Dehydropantoate. 5,10-Methylenetetrahydrofolate + 3-Methyl-2-oxobutanoic acid + H2O <=> Tetrahydrofolate + 2-Dehydropantoate (R01226, EC 2.1.2.11). Catalysed by 3-methyl-2-oxobutanoate hydroxymethyltransferase: X907_0788.
3) 2-Dehydropantoate <=> (R)-Pantoate. Reaction R02472.
4) New starting compound: L-Aspartate => beta-Alanine. L-Aspartate <=> beta-Alanine + CO2 (R00489, EC 4.1.1.11). Catalysed by aspartate 1-decarboxylase: X907_0951.
5) (R)-Pantoate + beta-Alanine => Pantothenate. ATP + (R)-Pantoate + beta-Alanine <=> AMP + Diphosphate + Pantothenate (R02473, EC 6.3.2.1). Catalysed by pantoate--beta-alanine ligase: X907_1300.

[Further reactions]
3-Aminopropanal => beta-Alanine. 3-Aminopropanal + NAD+ + H2O <=> beta-Alanine + NADH + H+ (R00904, EC 1.2.1.3). Catalysed by aldehyde dehydrogenase (NAD+): X907_1564.
Pantetheine 4'-phosphate <=> Dephospho-CoA. Dephospho-CoA + H2O <=> Pantetheine 4'-phosphate + AMP (R03036, EC 3.6.1.9). Catalysed by nucleoside triphosphate diphosphatase: X907_1504.
CoA + Apo-[acyl-carrier protein] => Acyl-carrier protein + Adenosine 3',5'-bisphosphate. CoA + Apo-[acyl-carrier protein] <=> Adenosine 3',5'-bisphosphate + Acyl-carrier protein (R01625, EC 2.7.8.7). Catalysed by holo-[acyl-carrier protein] synthase: X907_1694.
Pyruvate => (S)-2-Acetolactate. (S)-2-Acetolactate + CO2 <=> 2 Pyruvate (R00226, EC 2.2.1.6). Catalysed by acetolactate synthase I/II/III large subunit: X907_0307, X907_1331.
(S)-2-Acetolactate => (R)-2,3-Dihydroxy-3-methylbutanoate. (R)-2,3-Dihydroxy-3-methylbutanoate + NADP+ <=> (S)-2-Acetolactate + NADPH + H+ (R04439, EC 1.1.1.86). Catalysed by ketol-acid reductoisomerase: X907_0306, X907_1348.
(R)-2,3-Dihydroxy-3-methylbutanoate => 3-Methyl-2-oxobutanoic acid. (R)-2,3-Dihydroxy-3-methylbutanoate <=> 3-Methyl-2-oxobutanoic acid + H2O (R04441, EC 4.2.1.9). Catalysed by dihydroxy-acid dehydratase: X907_0300.
Pantetheine => Pantetheine 4'-phosphate. ATP + Pantetheine <=> ADP + Pantetheine 4'-phosphate (R02971, EC 2.7.1.33). Catalysed by type III pantothenate kinase: X907_1785.
N-((R)-Pantothenoyl)-L-cysteine => (R)-4'-Phosphopantothenoyl-L-cysteine. ATP + N-((R)-Pantothenoyl)-L-cysteine <=> ADP + (R)-4'-Phosphopantothenoyl-L-cysteine (R04391, EC 2.7.1.33). Catalysed by type III pantothenate kinase: X907_1785.

[Modules complete in this genome]
Coenzyme A biosynthesis, pantothenate => CoA (M00120)
